Xylene degradation - Sphingomonas morindae
KEGG pathway smor00622
Organism: Sphingomonas morindae (Prokaryotes > Bacteria > Alphaproteobacteria > Sphingomonas)
Derived from the reference map by orthology, which does not show that the pathway is active here.
Only part of this genome's gene assignments is listed here.
Class: Metabolism > Xenobiotics biodegradation and metabolism

Reactions:
2-Hydroxy-5-methyl-cis,cis-muconate <=> 2-Oxo-5-methyl-cis-muconate (R05389, EC 5.3.2.6). Catalysed by 4-oxalocrotonate tautomerase: LHA26_02950, LHA26_16280, LHA26_16760.
